Lipid IV(A) biosynthesis in Gluconacetobacter aggeris

Class: Glycolipid biosynthesis. Proteins placed by automatic annotation (unreviewed entries).

Sub-pathway: lipid IV(A) from (3R)-3-hydroxytetradecanoyl-[acyl-carrier-protein] and UDP-N-acetyl-alpha-D-glucosamine
Step 2 of 6: UDP-3-O-acyl-N-acetylglucosamine deacetylase (EC 3.5.1.108). Genes: lpxC (HLH36_14200, A0A7W4IVH2)
  a UDP-3-O-[(3R)-3-hydroxyacyl]-N-acetyl-alpha-D-glucosamine + H2O = a UDP-3-O-[(3R)-3-hydroxyacyl]-alpha-D-glucosamine + acetate [RHEA:67816]
Step 6 of 6: tetraacyldisaccharide 4'-kinase (EC 2.7.1.130). Genes: lpxK (HLH36_03875, A0A7W4IR14)
  a lipid A disaccharide + ATP = a lipid IVA + ADP + H(+) [RHEA:67840]
